# Histidine metabolism - Campylobacter geochelonis
KEGG pathway cgeo00340
Organism: Campylobacter geochelonis (Prokaryotes > Bacteria > Campylobacterota > Campylobacter)
Genes are placed on KEGG's reference pathway by orthology. The organism may not use every step.
Class: Metabolism > Amino acid metabolism

## Histidine biosynthesis, PRPP => histidine (module M00026, partly present)
1. 5-Phospho-alpha-D-ribose 1-diphosphate <=> 1-(5-Phospho-D-ribosyl)-ATP. 1-(5-Phospho-D-ribosyl)-ATP + Diphosphate <=> ATP + 5-Phospho-alpha-D-ribose 1-diphosphate (R01071, EC 2.4.2.17). Catalysed by ATP phosphoribosyltransferase: hisG(S) (CGEO_1598).
2. 1-(5-Phospho-D-ribosyl)-ATP => Phosphoribosyl-AMP. 1-(5-Phospho-D-ribosyl)-ATP + H2O <=> Phosphoribosyl-AMP + Diphosphate (R04035, EC 3.6.1.31). Catalysed by phosphoribosyl-AMP cyclohydrolase / phosphoribosyl-ATP pyrophosphohydrolase: hisIE (CGEO_0245).
3. Phosphoribosyl-AMP => 5-(5-Phospho-D-ribosylaminoformimino)-1-(5-phosphoribosyl)-imidazole-4-carboxamide. Phosphoribosyl-AMP + H2O <=> 5-(5-Phospho-D-ribosylaminoformimino)-1-(5-phosphoribosyl)-imidazole-4-carboxamide (R04037, EC 3.5.4.19). Catalysed by phosphoribosyl-AMP cyclohydrolase / phosphoribosyl-ATP pyrophosphohydrolase: hisIE.
4. 5-(5-Phospho-D-ribosylaminoformimino)-1-(5-phosphoribosyl)-imidazole-4-carboxamide <=> N-(5'-Phospho-D-1'-ribulosylformimino)-5-amino-1-(5''-phospho-D-ribosyl)-4-imidazolecarboxamide (R04640, EC 5.3.1.16). Catalysed by phosphoribosylformimino-5-aminoimidazole carboxamide ribotide isomerase: hisA (CGEO_1565).
5. N-(5'-Phospho-D-1'-ribulosylformimino)-5-amino-1-(5''-phospho-D-ribosyl)-4-imidazolecarboxamide => D-erythro-1-(Imidazol-4-yl)glycerol 3-phosphate. N-(5'-Phospho-D-1'-ribulosylformimino)-5-amino-1-(5''-phospho-D-ribosyl)-4-imidazolecarboxamide + L-Glutamine <=> D-erythro-1-(Imidazol-4-yl)glycerol 3-phosphate + 1-(5'-Phosphoribosyl)-5-amino-4-imidazolecarboxamide + L-Glutamate (R04558, EC 4.3.2.10). Catalysed by imidazole glycerol-phosphate synthase subunit HisF: hisF (CGEO_0109); imidazole glycerol-phosphate synthase subunit HisH: hisH (CGEO_1566).
6. D-erythro-1-(Imidazol-4-yl)glycerol 3-phosphate => 3-(Imidazol-4-yl)-2-oxopropyl phosphate. D-erythro-1-(Imidazol-4-yl)glycerol 3-phosphate <=> 3-(Imidazol-4-yl)-2-oxopropyl phosphate + H2O (R03457, EC 4.2.1.19). Catalysed by imidazoleglycerol-phosphate dehydratase: hisB (CGEO_1386).
7. 3-(Imidazol-4-yl)-2-oxopropyl phosphate <=> L-Histidinol phosphate. L-Histidinol phosphate + 2-Oxoglutarate <=> 3-(Imidazol-4-yl)-2-oxopropyl phosphate + L-Glutamate (R03243, EC 2.6.1.9). Catalysed by histidinol-phosphate aminotransferase: hisC (CGEO_0295).
8. L-Histidinol phosphate => L-Histidinol. Reaction R03013. No gene is listed for this step.
9. L-Histidinol => L-Histidinal. L-Histidinol + NAD+ <=> L-Histidinal + NADH + H+ (R03012, EC 1.1.1.23). Catalysed by histidinol dehydrogenase: hisD (CGEO_0767).
10. L-Histidinal => L-Histidine. L-Histidinal + H2O + NAD+ <=> L-Histidine + NADH + H+ (R01163, EC 1.1.1.23). Catalysed by histidinol dehydrogenase: hisD.

## Further reactions
L-Histidine => Urocanate. L-Histidine <=> Urocanate + Ammonia (R01168, EC 4.3.1.3). Catalysed by histidine ammonia-lyase: CGEO_0071.
